KBase model GCF_000014905.1: Fatty acid biosynthesis
Organism: Candidatus Solibacter usitatus Ellin6076
29 reactions and 59 genes.
The model file names no subsystems; reactions are grouped by the subsystem or pathway that their identifiers have in BiGG, VMH, KEGG or MetaCyc, so a group may be only a fragment of its pathway.

reaction | equation | compartment | EC | gene rule | PMID
rxn06672_c0: biotin-carboxyl-carrier-protein:carbon-dioxide ligase (ADP-forming) | ATP + H2CO3 + Holo-[carboxylase] <-> ADP + Phosphate + H+ + Carboxybiotin-carboxyl-carrier protein | cytosol | 6.3.4.14 | ACID_RS09495 and ACID_RS39935 | -
rxn05324_c0: Dodecanoyl-[acyl-carrier protein]:malonyl-CoA C-acyltransferase(decarboxylating, oxoacyl- and enoyl-reducing) | NADH + 2 H+ + (2E)-Dodecenoyl-[acp] -> NAD + Dodecanoyl-ACP | cytosol | 1.3.1.9, 2.3.1.86 | ACID_RS11020 and ACID_RS39890 | -
rxn05345_c0: dodecanoyl-[acyl-carrier-protein]:malonyl-[acyl-carrier-protein] C-acyltransferase (decarboxylating) | Dodecanoyl-ACP + Malonyl-acyl-carrierprotein- -> CO2 + 3-oxotetradecanoyl-acp + ACP | cytosol | 2.3.1.179, 2.3.1.180, 2.3.1.41 | ACID_RS03760 and ACID_RS09775 and ACID_RS37730 and ACID_RS18135 and ACID_RS36000 and ACID_RS08530 and ACID_RS10075 and ACID_RS05915 | -
rxn05342_c0: (3R)-3-Hydroxytetradecanoyl-[acyl-carrier-protein]:NADP+ oxidoreductase | NADP + HMA <-> NADPH + 3-oxotetradecanoyl-acp | cytosol | 1.1.1.100, 2.3.1.85, 2.3.1.86 | ACID_RS20140 and ACID_RS12480 and ACID_RS19850 and ACID_RS21720 and ACID_RS02750 and ACID_RS06920 and ACID_RS18545 and ACID_RS35355 and ACID_RS03795 and ACID_RS08870 and ACID_RS38695 and ACID_RS33620 and ACID_RS17380 and ACID_RS09105 and ACID_RS07035 and ACID_RS37735 and ACID_RS19875 and ACID_RS15395 and ACID_RS20230 and ACID_RS30990 and ACID_RS13785 and ACID_RS15355 and ACID_RS23185 and ACID_RS22850 and ACID_RS10105 and ACID_RS38160 and ACID_RS10540 and ACID_RS18685 and ACID_RS11935 and ACID_RS27975 and ACID_RS30210 and ACID_RS10095 and ACID_RS14670 and ACID_RS24290 and ACID_RS33585 and ACID_RS04995 | -
rxn05458_c0: [Acyl-carrier-protein] acetyltransferase | CoA + H+ + hexadecanoyl-acp <-> Palmitoyl-CoA + ACP | cytosol | - | ACID_RS15745 and ACID_RS13275 | -
rxn05465_c0: Malonyl-CoA:[acyl-carrier-protein] S-malonyltransferase | H+ + Malonyl-CoA + ACP <-> CoA + Malonyl-acyl-carrierprotein- | cytosol | 2.3.1.39, 2.3.1.85, 2.3.1.86 | ACID_RS15745 and ACID_RS13275 | -
rxn05346_c0: butyryl-[acyl-carrier protein]:malonyl-[acyl-carrier-protein] C-acyltransferase (decarboxylating) | Butyryl-ACP + Malonyl-acyl-carrierprotein- -> CO2 + 3-Oxohexanoyl-[acp] + ACP | cytosol | 2.3.1.179, 2.3.1.180, 2.3.1.41 | ACID_RS03760 and ACID_RS09775 and ACID_RS37730 and ACID_RS18135 and ACID_RS36000 and ACID_RS08530 and ACID_RS10075 and ACID_RS05915 | -
rxn05337_c0: (3R)-3-Hydroxyhexanoyl-[acyl-carrier-protein]:NADP+ oxidoreductase | NADP + D-3-Hydroxyhexanoyl-[acp] <-> NADPH + 3-Oxohexanoyl-[acp] | cytosol | 1.1.1.100, 2.3.1.85, 2.3.1.86 | ACID_RS21720 and ACID_RS12480 and ACID_RS02750 and ACID_RS20140 and ACID_RS19850 and ACID_RS06920 and ACID_RS18545 and ACID_RS35355 and ACID_RS03795 and ACID_RS08870 and ACID_RS38695 and ACID_RS33620 and ACID_RS17380 and ACID_RS09105 and ACID_RS07035 and ACID_RS37735 and ACID_RS20230 and ACID_RS19875 and ACID_RS15395 and ACID_RS30990 and ACID_RS13785 and ACID_RS15355 and ACID_RS23185 and ACID_RS22850 and ACID_RS10105 and ACID_RS38160 and ACID_RS10540 and ACID_RS18685 and ACID_RS11935 and ACID_RS27975 and ACID_RS30210 and ACID_RS10095 and ACID_RS14670 and ACID_RS24290 and ACID_RS33585 and ACID_RS04995 | -
rxn05349_c0: acetyl-CoA:[acyl-carrier-protein] S-acetyltransferase | Acetyl-CoA + ACP <-> CoA + Acetyl-ACP | cytosol | 2.3.1.179, 2.3.1.180, 2.3.1.38 | ACID_RS09775 and ACID_RS37730 and ACID_RS18135 and ACID_RS36000 and ACID_RS05915 and ACID_RS08530 and ACID_RS10075 and ACID_RS03760 | -
rxn05347_c0: Acyl-[acyl-carrier-protein]:malonyl-[acyl-carrier-protein] C-acyltransferase (decarboxylating) | Malonyl-acyl-carrierprotein- + Acetyl-ACP -> CO2 + Acetoacetyl-ACP + ACP | cytosol | 2.3.1.179, 2.3.1.180, 2.3.1.41 | ACID_RS03760 and ACID_RS09775 and ACID_RS37730 and ACID_RS18135 and ACID_RS36000 and ACID_RS08530 and ACID_RS10075 and ACID_RS05915 | -
rxn05339_c0: (3R)-3-Hydroxybutanoyl-[acyl-carrier protein]:NADP+ oxidoreductase | NADP + (R)-3-Hydroxybutanoyl-[acyl-carrier protein] <-> NADPH + Acetoacetyl-ACP | cytosol | 1.1.1.100, 2.3.1.85, 2.3.1.86 | ACID_RS20140 and ACID_RS12480 and ACID_RS19850 and ACID_RS21720 and ACID_RS02750 and ACID_RS06920 and ACID_RS18545 and ACID_RS35355 and ACID_RS03795 and ACID_RS08870 and ACID_RS38695 and ACID_RS33620 and ACID_RS17380 and ACID_RS09105 and ACID_RS07035 and ACID_RS37735 and ACID_RS20230 and ACID_RS15395 and ACID_RS19875 and ACID_RS30990 and ACID_RS13785 and ACID_RS15355 and ACID_RS23185 and ACID_RS22850 and ACID_RS10105 and ACID_RS38160 and ACID_RS10540 and ACID_RS18685 and ACID_RS11935 and ACID_RS27975 and ACID_RS30210 and ACID_RS10095 and ACID_RS14670 and ACID_RS24290 and ACID_RS33585 and ACID_RS04995 | -
rxn09436_c0: fatty-acyl-ACP synthase (n-C14:0ACP), mitochondrial | H2O + 2 NADP + CO2 + Myristoyl-ACP + ACP -> 2 NADPH + 2 H+ + Dodecanoyl-ACP + Malonyl-acyl-carrierprotein- | cytosol | - | - | -
rxn05350_c0: hexanoyl-[acyl-carrier protein]:malonyl-[acyl-carrier-protein] C-acyltransferase (decarboxylating) | H+ + Hexanoyl-ACP + Malonyl-acyl-carrierprotein- -> CO2 + 3-oxooctanoyl-acp + ACP | cytosol | 2.3.1.179, 2.3.1.180, 2.3.1.41 | ACID_RS09775 and ACID_RS37730 and ACID_RS18135 and ACID_RS36000 and ACID_RS05915 and ACID_RS08530 and ACID_RS10075 and ACID_RS03760 | -
rxn05341_c0: (3R)-3-Hydroxyoctanoyl-[acyl-carrier-protein]:NADP+ oxidoreductase | NADP + (R)-3-Hydroxyoctanoyl-[acyl-carrier protein] <-> NADPH + H+ + 3-oxooctanoyl-acp | cytosol | 1.1.1.100, 2.3.1.85, 2.3.1.86 | ACID_RS21720 and ACID_RS12480 and ACID_RS02750 and ACID_RS20140 and ACID_RS19850 and ACID_RS06920 and ACID_RS18545 and ACID_RS35355 and ACID_RS03795 and ACID_RS08870 and ACID_RS38695 and ACID_RS33620 and ACID_RS17380 and ACID_RS09105 and ACID_RS07035 and ACID_RS37735 and ACID_RS20230 and ACID_RS19875 and ACID_RS15395 and ACID_RS30990 and ACID_RS13785 and ACID_RS15355 and ACID_RS23185 and ACID_RS22850 and ACID_RS10105 and ACID_RS38160 and ACID_RS10540 and ACID_RS18685 and ACID_RS11935 and ACID_RS27975 and ACID_RS30210 and ACID_RS10095 and ACID_RS14670 and ACID_RS24290 and ACID_RS33585 and ACID_RS04995 | -
rxn05348_c0: Decanoyl-[acyl-carrier protein]:malonyl-[acyl-carrier-protein] C-acyltransferase (decarboxylating) | Decanoyl-ACP + Malonyl-acyl-carrierprotein- -> CO2 + 3-oxododecanoyl-acp + ACP | cytosol | 2.3.1.179, 2.3.1.180, 2.3.1.41 | ACID_RS09775 and ACID_RS37730 and ACID_RS18135 and ACID_RS36000 and ACID_RS05915 and ACID_RS08530 and ACID_RS10075 and ACID_RS03760 | -
rxn05340_c0: (3R)-3-Hydroxydodecanoyl-[acyl-carrier-protein]:NADP+ oxidoreductase | NADP + D-3-Hydroxydodecanoyl-[acp] <-> NADPH + 3-oxododecanoyl-acp | cytosol | 1.1.1.100, 2.3.1.85, 2.3.1.86 | ACID_RS20140 and ACID_RS12480 and ACID_RS19850 and ACID_RS02750 and ACID_RS21720 and ACID_RS06920 and ACID_RS18545 and ACID_RS35355 and ACID_RS03795 and ACID_RS08870 and ACID_RS38695 and ACID_RS33620 and ACID_RS17380 and ACID_RS09105 and ACID_RS07035 and ACID_RS37735 and ACID_RS15395 and ACID_RS20230 and ACID_RS19875 and ACID_RS30990 and ACID_RS13785 and ACID_RS15355 and ACID_RS23185 and ACID_RS22850 and ACID_RS10105 and ACID_RS38160 and ACID_RS10540 and ACID_RS18685 and ACID_RS11935 and ACID_RS27975 and ACID_RS30210 and ACID_RS10095 and ACID_RS14670 and ACID_RS24290 and ACID_RS33585 and ACID_RS04995 | -
rxn05344_c0: Tetradecanoyl-[acyl-carrier protein]:malonyl-[acyl-carrier-protein] C-acyltransferase (decarboxylating) | Myristoyl-ACP + Malonyl-acyl-carrierprotein- -> CO2 + 3-oxohexadecanoyl-acp + ACP | cytosol | 2.3.1.179, 2.3.1.180, 2.3.1.41 | ACID_RS09775 and ACID_RS37730 and ACID_RS18135 and ACID_RS36000 and ACID_RS05915 and ACID_RS08530 and ACID_RS10075 and ACID_RS03760 | -
rxn05336_c0: (3R)-3-Hydroxypalmitoyl-[acyl-carrier-protein]:NADP+ oxidoreductase | NADP + R-3-hydroxypalmitoyl-acyl-carrierprotein- <-> NADPH + 3-oxohexadecanoyl-acp | cytosol | 1.1.1.100, 2.3.1.85, 2.3.1.86 | ACID_RS20140 and ACID_RS12480 and ACID_RS19850 and ACID_RS02750 and ACID_RS21720 and ACID_RS06920 and ACID_RS18545 and ACID_RS35355 and ACID_RS03795 and ACID_RS08870 and ACID_RS38695 and ACID_RS33620 and ACID_RS09105 and ACID_RS17380 and ACID_RS07035 and ACID_RS37735 and ACID_RS15395 and ACID_RS19875 and ACID_RS20230 and ACID_RS30990 and ACID_RS13785 and ACID_RS15355 and ACID_RS23185 and ACID_RS22850 and ACID_RS10105 and ACID_RS38160 and ACID_RS10540 and ACID_RS18685 and ACID_RS11935 and ACID_RS27975 and ACID_RS30210 and ACID_RS10095 and ACID_RS14670 and ACID_RS24290 and ACID_RS33585 and ACID_RS04995 | -
rxn05343_c0: Octanoyl-[acyl-carrier protein]:malonyl-[acyl-carrier-protein] C-acyltransferase (decarboxylating) | Octanoyl-ACP + Malonyl-acyl-carrierprotein- -> CO2 + 3-oxodecanoyl-acp + ACP | cytosol | 2.3.1.179, 2.3.1.180, 2.3.1.41 | ACID_RS09775 and ACID_RS37730 and ACID_RS18135 and ACID_RS36000 and ACID_RS05915 and ACID_RS08530 and ACID_RS10075 and ACID_RS03760 | -
rxn05338_c0: (3R)-3-Hydroxydecanoyl-[acyl-carrier-protein]:NADP+ oxidoreductase | NADP + (R)-3-Hydroxydecanoyl-[acyl-carrier protein] <-> NADPH + H+ + 3-oxodecanoyl-acp | cytosol | 1.1.1.100, 2.3.1.85, 2.3.1.86 | ACID_RS21720 and ACID_RS20140 and ACID_RS02750 and ACID_RS19850 and ACID_RS12480 and ACID_RS06920 and ACID_RS18545 and ACID_RS35355 and ACID_RS03795 and ACID_RS08870 and ACID_RS38695 and ACID_RS33620 and ACID_RS17380 and ACID_RS09105 and ACID_RS07035 and ACID_RS37735 and ACID_RS19875 and ACID_RS20230 and ACID_RS15395 and ACID_RS30990 and ACID_RS13785 and ACID_RS15355 and ACID_RS23185 and ACID_RS22850 and ACID_RS10105 and ACID_RS38160 and ACID_RS10540 and ACID_RS18685 and ACID_RS11935 and ACID_RS27975 and ACID_RS30210 and ACID_RS10095 and ACID_RS14670 and ACID_RS24290 and ACID_RS33585 and ACID_RS04995 | -
rxn05327_c0: Decanoyl-[acyl-carrier protein]:malonyl-CoA C-acyltransferase(decarboxylating, oxoacyl- and enoyl-reducing) | NADH + 2 H+ + (2E)-Decenoyl-[acp] -> NAD + Decanoyl-ACP | cytosol | 1.3.1.9, 2.3.1.86 | ACID_RS11020 and ACID_RS39890 | -
rxn05322_c0: Butyryl-[acyl-carrier protein]:malonyl-CoA C-acyltransferase(decarboxylating, oxoacyl- and enoyl-reducing) | NADH + 2 H+ + But-2-enoyl-[acyl-carrier protein] -> NAD + Butyryl-ACP | cytosol | 1.3.1.9, 2.3.1.86 | ACID_RS11020 and ACID_RS39890 | -
rxn07579_c0: rxn07579 | NADH + H+ + (2E)-Octadecenoyl-[acp] <-> NAD + Stearoyl-[acyl-carrier protein] | cytosol | 1.3.1.-, 1.3.1.9 | ACID_RS11020 and ACID_RS39890 | -
rxn09450_c0: fatty-acid--CoA ligase (hexadecenoate), peroxisomal | ATP + CoA + hexadecenoate -> PPi + AMP + Hexadecenoyl-CoA | cytosol | - | ACID_RS18440 and ACID_RS06740 and ACID_RS25405 and ACID_RS06925 and ACID_RS38015 and ACID_RS05035 and ACID_RS02985 and ACID_RS37575 and ACID_RS29040 | -
rxn05325_c0: Octanoyl-[acyl-carrier protein]:malonyl-CoA C-acyltransferase(decarboxylating, oxoacyl- and enoyl-reducing) | NADH + H+ + (2E)-Octenoyl-[acp] -> NAD + Octanoyl-ACP | cytosol | 1.3.1.9, 2.3.1.86 | ACID_RS11020 and ACID_RS39890 | -
rxn00947_c0: Palmitate:CoA ligase (AMP-forming) | ATP + CoA + Palmitate -> PPi + AMP + H+ + Palmitoyl-CoA | cytosol | 6.2.1.3 | ACID_RS18440 and ACID_RS06740 and ACID_RS25405 and ACID_RS06925 and ACID_RS38015 and ACID_RS05035 and ACID_RS02985 and ACID_RS37575 and ACID_RS29040 | -
rxn05328_c0: Hexadecanoyl-[acyl-carrier protein]:malonyl-CoA C-acyltransferase(decarboxylating, oxoacyl- and enoyl-reducing) | NADH + H+ + (2E)-Hexadecenoyl-[acp] -> NAD + hexadecanoyl-acp | cytosol | 1.3.1.9, 2.3.1.86 | ACID_RS11020 and ACID_RS39890 | -
rxn05323_c0: Tetradecanoyl-[acyl-carrier protein]:malonyl-CoA C-acyltransferase(decarboxylating, oxoacyl- and enoyl-reducing) | NADH + 2 H+ + (2E)-Tetradecenoyl-[acp] -> NAD + Myristoyl-ACP | cytosol | 1.3.1.9, 2.3.1.86 | ACID_RS11020 and ACID_RS39890 | -
rxn05326_c0: Hexanoyl-[acyl-carrier protein]:malonyl-CoA C-acyltransferase(decarboxylating, oxoacyl- and enoyl-reducing) | NADH + H+ + (2E)-Hexenoyl-[acp] -> NAD + Hexanoyl-ACP | cytosol | 1.3.1.9, 2.3.1.86 | ACID_RS11020 and ACID_RS39890 | -

Genes: ACID_RS03760, ACID_RS09775, ACID_RS37730, ACID_RS18135, ACID_RS36000, ACID_RS08530, ACID_RS10075, ACID_RS05915, ACID_RS09495, ACID_RS39935, ACID_RS11020, ACID_RS39890, ACID_RS15745, ACID_RS13275, ACID_RS20140, ACID_RS12480, ACID_RS19850, ACID_RS02750, ACID_RS21720, ACID_RS06920, ACID_RS18545, ACID_RS35355, ACID_RS03795, ACID_RS08870, ACID_RS38695, ACID_RS33620, ACID_RS09105, ACID_RS17380, ACID_RS07035, ACID_RS37735, ACID_RS15395, ACID_RS19875, ACID_RS20230, ACID_RS30990, ACID_RS13785, ACID_RS15355, ACID_RS23185, ACID_RS22850, ACID_RS10105, ACID_RS38160, ACID_RS10540, ACID_RS18685, ACID_RS11935, ACID_RS27975, ACID_RS30210, ACID_RS10095, ACID_RS14670, ACID_RS24290, ACID_RS33585, ACID_RS04995, ACID_RS18440, ACID_RS06740, ACID_RS25405, ACID_RS06925, ACID_RS38015, ACID_RS05035, ACID_RS02985, ACID_RS37575, ACID_RS29040